Organism: Rattus norvegicus (translated from human by orthology)

Regulation collected from pathway and interaction resources:
A0A0G2JSI8 regulates transcription of [this gene product] [HTRIdb; PMID 20610535]
Foxp3 regulates transcription of [this gene product] [HTRIdb; PMID 20554955]

Target: Fam171b
Identifier: D3ZTG3